D-glucarate degradation in Paracoccus aestuariivivens

Class: Carbohydrate acid metabolism. Proteins placed by automatic annotation (unreviewed entries).

Sub-pathway: 2,5-dioxopentanoate from D-glucarate
Step 2 of 2: 5-dehydro-4-deoxyglucarate dehydratase (EC 4.2.1.41). Genes: kdgD (GL286_06250, A0A6L6J5D5)
  5-dehydro-4-deoxy-D-glucarate + H(+) = 2,5-dioxopentanoate + CO2 + H2O [RHEA:24608]
